Organism: Vibrio ezurae NBRC 102218. Proteins placed by automatic annotation (unreviewed entries).

Member: anhydro-N-acetylmuramic acid kinase (EC 2.7.1.170). Genes: anmK (VEZ01S_39_00350, U3B5N6)
  1,6-anhydro-N-acetyl-beta-muramate + ATP + H2O = N-acetyl-D-muramate 6-phosphate + ADP + H(+) [RHEA:24952]
Member: N-acetylmuramic acid 6-phosphate etherase (EC 4.2.1.126). Genes: murQ (VEZ01S_39_00340, U3ALF5)
  N-acetyl-D-muramate 6-phosphate + H2O = N-acetyl-D-glucosamine 6-phosphate + (R)-lactate [RHEA:26410]

Pathway: 1,6-anhydro-N-acetylmuramate degradation (amino-sugar metabolism) in Vibrio ezurae NBRC 102218.
